Menaquinone biosynthesis in Streptoalloteichus hindustanus

Class: Quinol/quinone metabolism. Proteins placed by automatic annotation (unreviewed entries).

Sub-pathway: menaquinol from 1,4-dihydroxy-2-naphthoate
Step 1 of 2: 1,4-dihydroxy-2-naphthoate polyprenyltransferase (EC 2.5.1.74). Genes: menA (SAMN05444320_101197, A0A1M4TU51)
  an all-trans-polyprenyl diphosphate + 1,4-dihydroxy-2-naphthoate + H(+) = a 2-demethylmenaquinol + CO2 + diphosphate [RHEA:26478]
Step 2 of 2: demethylmenaquinone methyltransferase (EC 2.1.1.163). Genes: menG (SAMN05444320_101171, A0A1M4TRF6)
  a 2-demethylmenaquinol + S-adenosyl-L-methionine = a menaquinol + S-adenosyl-L-homocysteine + H(+) [RHEA:42640]

Not placed at a step:
Member: o-succinylbenzoate synthase (EC 4.2.1.113). Genes: menC (SAMN05444320_10921, A0A1M5JUF0)
  (1R,6R)-6-hydroxy-2-succinyl-cyclohexa-2,4-diene-1-carboxylate = 2-succinylbenzoate + H2O [RHEA:10196]
Member: 2-succinyl-5-enolpyruvyl-6-hydroxy-3-cyclohexene-1-carboxylic-acid synthase (EC 2.2.1.9). Genes: menD (SAMN05444320_101193, A0A1M4TTQ1)
  isochorismate + 2-oxoglutarate + H(+) = 5-enolpyruvoyl-6-hydroxy-2-succinyl-cyclohex-3-ene-1-carboxylate + CO2 [RHEA:25593]
Member: 1,4-dihydroxy-2-naphthoyl-CoA synthase (EC 4.1.3.36). Genes: menB (SAMN05444320_101194, A0A1M4TTJ9)
  2-succinylbenzoyl-CoA + H(+) = 1,4-dihydroxy-2-naphthoyl-CoA + H2O [RHEA:26562]
Other members. Genes: SAMN05444320_10228 (A0A1M4XJF3)
